Organism: Natronosporangium hydrolyticum. Proteins placed by automatic annotation (unreviewed entries).

Sub-pathway: L-homocysteine from S-adenosyl-L-homocysteine
Step 1 of 1: adenosylhomocysteinase (EC 3.13.2.1). Genes: ahcY (JQS43_20480, A0A895YCI6)
  S-adenosyl-L-homocysteine + H2O = L-homocysteine + adenosine [RHEA:21708]

Pathway: L-homocysteine biosynthesis (amino-acid biosynthesis) in Natronosporangium hydrolyticum.
